Glycosaminoglycan degradation - Stereum hirsutum
KEGG pathway shs00531
Organism: Stereum hirsutum (Eukaryotes > Fungi > Basidiomycetes > Agaricomycetes)
Derived from the reference map by orthology, which does not show that the pathway is active here.
Class: Metabolism > Glycan biosynthesis and metabolism

[Reactions]
* (Gal)1 (GlcNAc)2 (S)1 => (Gal)1 (GlcNAc)1 (S)1. G13074 + H2O <=> G01391 + N-Acetyl-D-glucosamine (R07809, EC 3.2.1.52). Catalysed by hexosaminidase: STEHIDRAFT_122129, STEHIDRAFT_164828, STEHIDRAFT_55790, STEHIDRAFT_98572.
* (Gal)1 (GlcNAc)2 (S)2 => (Gal)1 (GlcNAc)1 (S)1. G13073 + H2O <=> G01391 + N-Acetyl-D-glucosamine 6-sulfate (R07810, EC 3.2.1.52). Catalysed by hexosaminidase: STEHIDRAFT_122129, STEHIDRAFT_164828, STEHIDRAFT_55790, STEHIDRAFT_98572.
* (GlcA)1 (GlcNAc)2 <=> (GlcA)1 (GlcNAc)1. G00711 + H2O <=> G10008 + N-Acetyl-D-glucosamine (R10831, EC 3.2.1.52). Catalysed by beta-N-acetylhexosaminidase: STEHIDRAFT_162964.

[Other genes on the map]
* STEHIDRAFT_126811: arylsulfatase precursor
* STEHIDRAFT_126817: alkaline phosphatase-like protein
